Organism: Phyllobacterium endophyticum. Proteins placed by automatic annotation (unreviewed entries).

Sub-pathway: D-ribose 5-phosphate from D-ribulose 5-phosphate (non-oxidative stage)
Step 1 of 1: ribose-5-phosphate isomerase (EC 5.3.1.6). Genes: rpiA (CU100_26440, A0A2P7AKH4), rpiA (CU100_08320, A0A2P7AU45)
  aldehydo-D-ribose 5-phosphate = D-ribulose 5-phosphate [RHEA:14657]

Sub-pathway: D-glyceraldehyde 3-phosphate and beta-D-fructose 6-phosphate from D-ribose 5-phosphate and D-xylulose 5-phosphate (non-oxidative stage)
Step 2 of 3: transaldolase (EC 2.2.1.2). Genes: fsa (CU100_00740, A0A2P7AYU2)
  D-sedoheptulose 7-phosphate + D-glyceraldehyde 3-phosphate = D-erythrose 4-phosphate + beta-D-fructose 6-phosphate [RHEA:17053]

Sub-pathway: D-ribulose 5-phosphate from D-glucose 6-phosphate (oxidative stage)
Step 1 of 3: glucose-6-phosphate dehydrogenase (NADP(+)) (EC 1.1.1.49); glucose-6-phosphate dehydrogenase [NAD(P)(+)] (EC 1.1.1.363). Genes: zwf (CU100_05505, A0A2P7B142)
  D-glucose 6-phosphate + NADP(+) = 6-phospho-D-glucono-1,5-lactone + NADPH + H(+) [RHEA:15841]
Step 2 of 3: 6-phosphogluconolactonase (EC 3.1.1.31). Genes: pgl (CU100_05500, A0A2P7B117)
  6-phospho-D-glucono-1,5-lactone + H2O = 6-phospho-D-gluconate + H(+) [RHEA:12556]
Step 3 of 3: phosphogluconate dehydrogenase (NADP(+)-dependent, decarboxylating) (EC 1.1.1.44). Genes: CU100_25170 (A0A2P7AKX6)
  6-phospho-D-gluconate + NADP(+) = D-ribulose 5-phosphate + CO2 + NADPH [RHEA:10116]

Not placed at a step:
Other members. Genes: gnd (CU100_25455, A0A2P7AL31)

Pathway: pentose phosphate pathway (carbohydrate degradation) in Phyllobacterium endophyticum.
